D-Glutamine and D-glutamate metabolism in Kazachstania africana (strain ATCC 22294 / BCRC 22015 / CBS 2517 / CECT 1963 / NBRC 1671 / NRRL Y-8276)
Subsystem of Path2Models BMID000000142224, a genome-scale metabolic model of Kazachstania africana (strain ATCC 22294 / BCRC 22015 / CBS 2517 / CECT 1963 / NBRC 1671 / NRRL Y-8276). It holds 3 reactions and 3 genes.
The model assigns no subsystems; reactions are grouped by the KEGG pathway of their KEGG reaction, so a group may be only a fragment of its pathway. Arrows are two-way because the pipeline did not curate directions.

reaction | equation | compartment | EC | gene rule | PMID
MNXR32746_i: L-Glutamine amidohydrolase | H2O + L-glutamine zwitterion <=> NH4(+) + L-glutamate | intracellular | 1.4.1.13, 1.4.7.1, 3.5.1.2, 3.5.1.38, 4.3.3.6, 6.3.5.4, 6.3.5.5 | GLN1 | -
MNXR32818_i: L-glutamate:NAD+ oxidoreductase (deaminating) | H2O + NAD(+) + L-glutamate <=> H(+) + NADH(2-) + NH4(+) + 2-oxoglutarate | intracellular | 1.4.1.2, 1.4.1.3, 1.4.1.4 | GDH2 or GDH3 | -
MNXR33333_i: L-Glutamate:NADP+ oxidoreductase (deaminating) | H2O + NADP(+) + L-glutamate <=> H(+) + NH4(+) + 2-oxoglutarate + NADPH | intracellular | 1.4.1.13, 1.4.1.2, 1.4.1.3, 1.4.1.4 | GDH3 or GDH2 | -